Thiamine diphosphate biosynthesis in Acidisphaera rubrifaciens HS-AP3

Class: Cofactor biosynthesis. Proteins placed by automatic annotation (unreviewed entries).

Sub-pathway: thiamine phosphate from 4-amino-2-methyl-5-diphosphomethylpyrimidine and 4-methyl-5-(2-phosphoethyl)-thiazole
Step 1 of 1: thiamine phosphate synthase (EC 2.5.1.3). Genes: thiE (Asru_0258_03, A0A0D6P6D8)
  2-(2-carboxy-4-methylthiazol-5-yl)ethyl phosphate + 4-amino-2-methyl-5-(diphosphooxymethyl)pyrimidine + 2 H(+) = thiamine phosphate + CO2 + diphosphate [RHEA:47848]
  4-methyl-5-(2-phosphooxyethyl)-thiazole + 4-amino-2-methyl-5-(diphosphooxymethyl)pyrimidine + H(+) = thiamine phosphate + diphosphate [RHEA:22328]
  2-[(2R,5Z)-2-carboxy-4-methylthiazol-5(2H)-ylidene]ethyl phosphate + 4-amino-2-methyl-5-(diphosphooxymethyl)pyrimidine + 2 H(+) = thiamine phosphate + CO2 + diphosphate [RHEA:47844]

Sub-pathway: thiamine diphosphate from thiamine phosphate
Step 1 of 1: thiamine-phosphate kinase (EC 2.7.4.16). Genes: thiL (Asru_0232_09, A0A0D6P6X5)
  thiamine phosphate + ATP = thiamine diphosphate + ADP [RHEA:15913]

Not placed at a step:
Member: thiazole synthase (EC 2.8.1.10). Genes: thiG (Asru_0124_03, A0A0D6P5H1)
  [ThiS sulfur-carrier protein]-C-terminal-Gly-aminoethanethioate + 2-iminoacetate + 1-deoxy-D-xylulose 5-phosphate = [ThiS sulfur-carrier protein]-C-terminal Gly-Gly + 2-[(2R,5Z)-2-carboxy-4-methylthiazol-5(2H)-ylidene]ethyl phosphate + 2 H2O + H(+) [RHEA:26297]
